Circadian rhythm - fly - Carassius gibelio (silver crucian carp)
KEGG pathway cgib04711
Organism: Carassius gibelio (silver crucian carp) (Eukaryotes > Animals > Fishes > Cypriniformes)
The steps and any description are KEGG's general ones. This genome's genes are matched to them by orthology.
Class: Organismal Systems > Environmental adaptation

[Interactions and regulation (reference wiring, genes placed by orthology)]
  csnk1e/128025177 [CSNK1E] phosphorylates 127935330 [PER2]/127950842 [PER2].
  127935330 [PER2]/127950842 [PER2] activates the complex of csnk1e/128025177 [CSNK1E] + 127935330 [PER2]/127950842 [PER2].
  The complex of csnk1e/128025177 [CSNK1E] + 127935330 [PER2]/127950842 [PER2] changes state to the complex of csnk1e/128025177 [CSNK1E] + 127935330 [PER2]/127950842 [PER2].
  The complex of csnk1e/128025177 [CSNK1E] + 127935330 [PER2]/127950842 [PER2] changes state to the complex of csnk1e/128025177 [CSNK1E] + 127935330 [PER2]/127950842 [PER2].
  The complex of csnk1e/128025177 [CSNK1E] + 127935330 [PER2]/127950842 [PER2] inhibits the complex of bmal1b group (bmal1b, bmal1a, 127946940 [ARNTL], 128016512 [ARNTL]) + 127938573 [CLOCK] group (127938573 [CLOCK], 127963180 [CLOCK], 127983949 [CLOCK], 127987525 [CLOCK]).
  The complex of bmal1b group + 127938573 [CLOCK] group induces expression of 127935330 [PER2]/127950842 [PER2] and hlfa group (hlfa, 127935594 [HLF], 127952439 [HLF], 127969580 [HLF], 127974839 [HLF], 127979510 [HLF], 128025393 [HLF], 128030782 [HLF]).
  hlfa group induces expression of 127938573 [CLOCK] group and bmal1b group.
  lsm12b/127953940 [LSM12] indirectly activates 127935330 [PER2]/127950842 [PER2].

[Genes]
  127938573: circadian locomoter output cycles protein kaput-like [K02223; EC 2.3.1.48]
  127963180: circadian locomoter output cycles protein kaput-like isoform X1 [K02223; EC 2.3.1.48]
  127983949: circadian locomoter output cycles protein kaput-like isoform X1 [K02223; EC 2.3.1.48]
  127987525: circadian locomoter output cycles protein kaput-like isoform X1 [K02223; EC 2.3.1.48]
  127946940: aryl hydrocarbon receptor nuclear translocator-like protein 1 isoform X1 [K02296]
  bmal1b (127961900): basic helix-loop-helix ARNT like 1b isoform X1 [K02296]
  bmal1a (128014566): basic helix-loop-helix ARNT like 1a isoform X1 [K02296]
  128016512: aryl hydrocarbon receptor nuclear translocator-like protein 1 isoform X1 [K02296]
  127935330: period circadian protein homolog 2-like isoform X1 [K02633]
  127950842: period circadian protein homolog 2-like isoform X1 [K02633]
  127949092: glycogen synthase kinase-3 beta-like [K03083; EC 2.7.11.26]
  127964368: glycogen synthase kinase-3 beta isoform X1 [K03083; EC 2.7.11.26]
  128017481: glycogen synthase kinase-3 beta-like [K03083; EC 2.7.11.26]
  128017692: glycogen synthase kinase-3 beta-like [K03083; EC 2.7.11.26]
  128019474: glycogen synthase kinase-3 beta-like isoform X1 [K03083; EC 2.7.11.26]
  csnk1e (127969389): casein kinase I [K08960; EC 2.7.11.1]
  128025177: casein kinase I-like [K08960; EC 2.7.11.1]
  127935594: hepatic leukemia factor-like [K09057]
  hlfa (127941760): HLF transcription factor, PAR bZIP family member a [K09057]
  127952439: hepatic leukemia factor-like isoform X1 [K09057]
  127969580: hepatic leukemia factor-like isoform X1 [K09057]
  127974839: hepatic leukemia factor-like [K09057]
  127979510: hepatic leukemia factor-like isoform X1 [K09057]
  128025393: hepatic leukemia factor-like [K09057]
  128030782: hepatic leukemia factor-like [K09057]
  127953940: protein LSM12 homolog B [K23643]
  lsm12b (128025084): protein LSM12 homolog A [K23643]
